7-cyano-7-deazaguanine biosynthesis in Pseudorhodoplanes sinuspersici

Class: Purine metabolism. Proteins placed by automatic annotation (unreviewed entries).

Member: 7-cyano-7-deazaguanine synthase (EC 6.3.4.20). Genes: queC (CAK95_21740, A0A1W6ZVN9)
  7-carboxy-7-carbaguanine + NH4(+) + 2 ATP = 7-cyano-7-carbaguanine + 2 AMP + 2 diphosphate + 2 H(+) [RHEA:27982]
